Organism: Pan paniscus
Source: Rat Genome Database Pathway Ontology annotations
Evidence codes: ISO sequence orthology

Genes annotated directly: ISO from SMPDB (27):
- AKR1C3 (aldo-keto reductase family 1 member C3)
- ALOX12 (arachidonate 12-lipoxygenase, 12S type)
- ALOX12B (arachidonate 12-lipoxygenase, 12R type)
- ALOX15 (arachidonate 15-lipoxygenase)
- ALOX5 (arachidonate 5-lipoxygenase)
- CBR1 (carbonyl reductase 1)
- CYP2B6 (cytochrome P450 family 2 subfamily B member 6)
- CYP2C8 (cytochrome P450 family 2 subfamily C member 8)
- CYP2E1 (cytochrome P450 family 2 subfamily E member 1)
- CYP2J2 (cytochrome P450 family 2 subfamily J member 2)
- CYP2U1 (cytochrome P450 family 2 subfamily U member 1)
- CYP4A11 (cytochrome P450 family 4 subfamily A member 11)
- CYP4F3 (cytochrome P450 family 4 subfamily F member 3)
- CYP4F8 (cytochrome P450 family 4 subfamily F member 8)
- EPHX2 (epoxide hydrolase 2)
- GGT1 (gamma-glutamyltransferase 1)
- GPX1 (glutathione peroxidase 1)
- LOC100971127 (arachidonate 15-lipoxygenase type B)
- LTA4H (leukotriene A4 hydrolase)
- LTC4S (leukotriene C4 synthase)
- PRXL2B (peroxiredoxin like 2B)
- PTGDS (prostaglandin D2 synthase)
- PTGES (prostaglandin E synthase)
- PTGIS (prostaglandin I2 synthase)
- PTGS1 (prostaglandin-endoperoxide synthase 1)
- PTGS2 (prostaglandin-endoperoxide synthase 2)
- TBXAS1 (thromboxane A synthase 1)

Pathway: mefenamic acid pharmacodynamics pathway
The pathway of mefenamic acid-target interaction and of the biochemical or physiological responses to drug. The drug is a non-selective cyclooxygenase (COX) inhibitor. Genetic variations can cause differences in the response of the organism to the drug.
Identifier: PW:0001953
Parent terms: is a mefenamic acid drug pathway
